Homologous recombination - Nostoc sp. CENA543
KEGG pathway noe03440
Organism: Nostoc sp. CENA543 (Prokaryotes > Bacteria > Cyanobacteriota > Nostoc)
Projected from a reference pathway through KEGG orthologs, so not all of it need apply to this organism.
Class: Genetic Information Processing > Replication and repair

Homologous recombination (HR) is essential for the accurate repair of DNA double-strand breaks (DSBs), potentially lethal lesions. HR takes place in the late S-G2 phase of the cell cycle and involves the generation of a single-stranded region of DNA, followed by strand invasion, formation of a Holliday junction, DNA synthesis using the intact strand as a template, branch migration and resolution. It is investigated that RecA/Rad51 family proteins play a central role. The breast cancer susceptibility protein Brca2 and the RecQ helicase BLM (Bloom syndrome mutated) are tumor suppressors that maintain genome integrity, at least in part, through HR.

[Genes]
  recJ (CLI64_05725): single-stranded-DNA-specific exonuclease RecJ [K07462; EC 3.1.-.-]
  CLI64_09335: single-stranded-DNA-specific exonuclease RecJ [K07462; EC 3.1.-.-]
  CLI64_12885: single-stranded DNA-binding protein [K03111]
  CLI64_00940: DNA replication/repair protein RecF [K03629]
  CLI64_28880: DNA repair protein RecO [K03584]
  CLI64_28630: recombination protein RecR [K06187]
  recA (CLI64_16435): recombinase RecA [K03553]
  CLI64_22920: Holliday junction branch migration protein RuvA [K03550]
  CLI64_25675: Holliday junction branch migration DNA helicase RuvB [K03551; EC 5.6.2.4]
  CLI64_25395: crossover junction endodeoxyribonuclease RuvC [K01159; EC 3.1.21.10]
  CLI64_24040: ATP-dependent DNA helicase RecG [K03655; EC 5.6.2.4]
  CLI64_22345: trans-splicing intein-formed DNA polymerase III subunit alpha N-terminal partner DnaE-N [K02337; EC 2.7.7.7]
  CLI64_12230: trans-splicing intein-formed DNA polymerase III subunit alpha C-terminal partner DnaE-C [K02337; EC 2.7.7.7]
  CLI64_00010: DNA polymerase III subunit beta [K02338; EC 2.7.7.7]
  dnaX (CLI64_04465): DNA polymerase III, subunit gamma and tau [K02343; EC 2.7.7.7]
  holA (CLI64_10205): DNA polymerase III subunit delta [K02340; EC 2.7.7.7]
  holB (CLI64_16650): DNA polymerase III subunit delta' [K02341; EC 2.7.7.7]
  CLI64_08385: primosomal protein N' [K04066; EC 5.6.2.4]
